1,4-dihydroxy-2-naphthoate biosynthesis in Microbispora catharanthi

Class: Quinol/quinone metabolism. Proteins placed by automatic annotation (unreviewed entries).

Sub-pathway: 1,4-dihydroxy-2-naphthoate from chorismate
Step 2 of 7: 2-succinyl-5-enolpyruvyl-6-hydroxy-3-cyclohexene-1-carboxylic-acid synthase (EC 2.2.1.9). Genes: menD (FH610_027825, A0A5N6BNQ5)
  isochorismate + 2-oxoglutarate + H(+) = 5-enolpyruvoyl-6-hydroxy-2-succinyl-cyclohex-3-ene-1-carboxylate + CO2 [RHEA:25593]
Step 6 of 7: 1,4-dihydroxy-2-naphthoyl-CoA synthase (EC 4.1.3.36). Genes: menB (FH610_027820, A0A5N6BMJ2)
  2-succinylbenzoyl-CoA + H(+) = 1,4-dihydroxy-2-naphthoyl-CoA + H2O [RHEA:26562]

Not placed at a step:
Other members. Genes: menC (FH610_027865, A0A5N6BKZ2), menC (FH610_005635, A0A5N6C3L8)
